EMBL GEMs Thermotoga caldifontis AZM44c09: Alanine and Aspartate Metabolism
Organism: Thermotoga caldifontis AZM44c09
6 reactions and 6 genes.
The model file names no subsystems; reactions are grouped by the subsystem or pathway that their identifiers have in BiGG, VMH, KEGG or MetaCyc, so a group may be only a fragment of its pathway.

reaction | equation | compartment | EC | gene rule | PMID
ALAR: Alanine racemase | L-Alanine <-> D-Alanine | cytosol | 5.1.1.1 | WP_041077156.1 | -
ALATA_L: L-alanine transaminase | 2-Oxoglutarate + L-Alanine <-> L-Glutamate + Pyruvate | cytosol | 2.6.1.2 | WP_041076525.1 | -
ASPTA: Aspartate transaminase | 2-Oxoglutarate + L-Aspartate <-> L-Glutamate + Oxaloacetate | cytosol | 2.6.1.1 | WP_041076525.1 or WP_041078228.1 | -
ASPTA6: E L-alanine-alpha-keto acid aminotransferase | L-Alanine + Oxaloacetate <-> L-Aspartate + Pyruvate | cytosol | 2.6.1.12 | WP_041077966.1 | -
ASNS1: Asparagine synthase (glutamine-hydrolysing) | L-Aspartate + ATP + L-Glutamine + H2O -> AMP + L-Asparagine + L-Glutamate + H+ + Diphosphate | cytosol | 6.3.5.4 | WP_041077423.1 | -
ASADi: Aspartate semialdehyde dehydrogenase  irreversible | 4-Phospho-L-aspartate + H+ + Nicotinamide adenine dinucleotide phosphate - reduced -> L-Aspartate 4-semialdehyde + Nicotinamide adenine dinucleotide phosphate + Phosphate | cytosol | 1.2.1.11 | WP_041077558.1 | -

Genes: WP_041077156.1, WP_041076525.1, WP_041077558.1, WP_041077423.1, WP_041078228.1, WP_041077966.1